Organism: Colletotrichum plurivorum. Proteins placed by automatic annotation (unreviewed entries).

Other members. Genes: CPLU01_14639 (A0A8H6JJ13), CPLU01_13670 (A0A8H6JPQ0), CPLU01_11091 (A0A8H6K3H7), CPLU01_10258 (A0A8H6K5X0), CPLU01_07007 (A0A8H6KG93), CPLU01_06689 (A0A8H6KHV5), CPLU01_05630 (A0A8H6KKM3), CPLU01_04600 (A0A8H6KPX9), CPLU01_04090 (A0A8H6KR72), CPLU01_03453 (A0A8H6KSG6), CPLU01_02855 (A0A8H6KVL2), CPLU01_10758 (A0A8H6N9I5), CPLU01_08493 (A0A8H6NDF8), CPLU01_07658 (A0A8H6NEI2), CPLU01_03764 (A0A8H6NKY5), CPLU01_02231 (A0A8H6NMX7), CPLU01_01017 (A0A8H6NQD6), CPLU01_00833 (A0A8H6U4U8)

Pathway: protein ubiquitination (protein modification) in Colletotrichum plurivorum.
